Mureine biosynthesis in Opitutae bacterium ISCC 51

Genome GCA_014529665.2 (Verrucomicrobiota); 10 of 11 orthologous groups present.

- MurA, UDP-N-acetylglucosamine enolpyruvyl transferase (COG0766; EC 2.5.1.7): F7C95_18325 (QXD23846.1, 434 aa)
- MurB, UDP-N-acetylmuramate dehydrogenase (COG0812; 1.3.1.98): F7C95_13895 (QXD23019.1, 780 aa)
- MurC, UDP-N-acetylmuramate-alanine ligase (COG0773; EC 6.3.2.8): F7C95_10605 (QXD22408.1, 473 aa), F7C95_13895 (QXD23019.1, 780 aa)
- MurD, UDP-N-acetylmuramoylalanine-D-glutamate ligase (COG0771; EC 6.3.2.9): F7C95_13915 (QXD23023.1, 426 aa)
- MurE, UDP-N-acetylmuramyl tripeptide synthase (COG0769; EC 6.3.2.13): F7C95_13930 (QXD23026.1, 499 aa)
- MurF, UDP-N-acetylmuramyl pentapeptide synthase (COG0770; EC 6.3.2.10): F7C95_13925 (QXD23025.1, 464 aa)
- Rfe, UDP-N-acetylmuramyl pentapeptide phosphotransferase/UDP-N-acetylglucosamine-1-phosphate transferase (COG0472; EC 2.7.8.13): F7C95_13920 (QXD23024.1, 366 aa)
- MurG, UDP-N-acetylglucosamine:LPS N-acetylglucosamine transferase (COG0707; EC 2.4.1.227): F7C95_13900 (QXD23020.1, 376 aa), F7C95_15940 (QXD23401.1, 390 aa)
- DdlA, D-alanine-D-alanine ligase (COG1181; EC 6.3.2.4): F7C95_11000 (QXD22482.1, 796 aa)
- Alr, Alanine racemase (COG0787; EC 5.1.1.1): F7C95_11310 (QXD22540.1, 379 aa)
Not found in this genome: MurI (COG0796)
